MapMan bin: Protein homeostasis > proteolysis > protease inhibitor activities > PR6 protease inhibitor
Species: Cucumis sativus
Database: MapMan bin assignment (MapMan store resource 536)
Identifier: 19.4.6.4
Parent bin: Protein homeostasis > proteolysis > protease inhibitor activities

Genes assigned to this bin (15):
csav3_1g045190 csav3_2g017000 csav3_3g012440 csav3_3g012450 csav3_3g012470 csav3_3g012490 csav3_3g012530 csav3_3g012540 csav3_3g050000 csav3_3g050010 csav3_4g025200 csav3_5g013330 csav3_5g013360 csav3_5g014630 csav3_7g026940
